One subsystem of EMBL GEMs Thermotalea metallivorans B2 1, a genome-scale metabolic model of Thermotalea metallivorans B2 1: 3 reactions and 3 genes.
The model file names no subsystems; reactions are grouped by the subsystem or pathway that their identifiers have in BiGG, VMH, KEGG or MetaCyc, so a group may be only a fragment of its pathway.

1. Methylglyoxal synthase, EC 4.2.3.3
   Dihydroxyacetone phosphate → Methylglyoxal + Phosphate  (cytosol)
   Genes: WP_068554927.1 or WP_068557868.1 (can also be spontaneous)

2. Lactoylglutathione lyase, EC 4.4.1.5
   Reduced glutathione + Methylglyoxal → (R)-S-Lactoylglutathione  (cytosol)

3. Hydroxyacylglutathione hydrolase, EC 3.1.2.6
   H2O + (R)-S-Lactoylglutathione → Reduced glutathione + H+ + D-Lactate  (cytosol)
   Genes: WP_068554811.1

Subsystem: Methylglyoxal Metabolism